Proteus terrae subsp. cibarius G32

Carbohydrate-active enzymes of this genome, by CAZy family (locus or protein name [GenBank protein]).
Taxonomy ID: 626774
Lineage: cellular organisms; Bacteria; Pseudomonadati; Pseudomonadota; Gammaproteobacteria; Enterobacterales; Morganellaceae; Proteus; Proteus terrae
Glycoside Hydrolases (GH) in 25 proteins; GlycosylTransferases (GT) in 43 proteins; Polysaccharide Lyases (PL) in 2 proteins; Carbohydrate Esterases (CE) in 3 proteins; Auxiliary Activitys (AA) in 1 proteins; Carbohydrate-Binding Modules (CBM) in 5 proteins

GH3 (1): HND96_07320 (NagZ) [QJW50708.1]
GH4 (3): HND96_02455 [QJW49814.1]; HND96_15330 [QJW52163.1]; HND96_17700 [QJW52605.1]
GH8 (1): HND96_18415 [QJW52735.1]
GH13 (1): HND96_17115 [QJW52493.1]
GH23 (4): HND96_07745 [QJW50785.1]; HND96_03170 (SltY) [QJW49949.1]; HND96_04500 (MltC) [QJW50198.1]; HND96_12740 (MltF) [QJW51688.1]
GH23+CBM50+CBM50 (1): HND96_04220 (MltD) [QJW50149.1]
GH32 (2): HND96_14495 [QJW52015.1]; HND96_09135 [QJW51032.1]
GH33 (1): HND96_17575 [QJW52582.1]
GH73 (1): HND96_11450 (FlgJ) [QJW51463.1]
GH102 (1): HND96_15090 (MltA) [QJW52123.1]
GH103 (1): HND96_09485 [QJW51096.1]
GH105 (1): HND96_13975 [QJW51913.1]
GH154 (1): HND96_14040 [QJW51926.1]
GHnc (4): HND96_19155 [QJW53007.1]; HND96_16225 [QJW52328.1]; HND96_19620 [QJW53101.1]; HND96_07280 (MltG) [QJW50700.1]
GT2 (6): HND96_00665 [QJW49513.1]; HND96_00150 [QJW49413.1]; HND96_07830 (ArnC) [QJW50799.1]; HND96_13840 (BcsA) [QJW51887.1]; HND96_15865 [QJW52258.1]; HND96_18385 (BcsA) [QJW52730.1]
GT4 (12): HND96_00290 [QJW49441.1]; HND96_01910 [QJW49720.1]; HND96_00160 [QJW49415.1]; HND96_00130 [QJW49409.1]; HND96_00115 [QJW49406.1]; HND96_00270 [QJW49437.1]; HND96_00125 [QJW49408.1]; HND96_00545 [QJW49489.1]; HND96_05550 [QJW50379.1]; HND96_00295 [QJW49442.1]; HND96_00165 [QJW49416.1]; HND96_01930 [QJW49724.1]
GT5 (1): HND96_09045 (GlgA) [QJW51017.1]
GT9 (5): HND96_00170 (RfaQ) [QJW49417.1]; HND96_10380 (fragment) [QJW52852.1]; HND96_00185 (RfaC) [QJW49420.1]; HND96_00190 (RfaF) [QJW49421.1]; HND96_00180 [QJW49419.1]
GT19 (1): HND96_14925 (LpxB) [QJW52092.1]
GT25 (1): HND96_00540 [QJW49488.1]
GT26 (1): HND96_01215 (RffM) [QJW49604.1]
GT28 (1): HND96_13695 (MurG) [QJW51861.1]
GT30 (1): HND96_00155 (WaaA) [QJW49414.1]
GT35 (1): HND96_09050 (GlgP) [QJW52838.1]
GT51 (4): HND96_04155 (MrcB) [QJW50137.1]; HND96_12610 (PbpC) [QJW51664.1]; HND96_18025 (MrcA) [QJW52665.1]; HND96_03010 (MtgA) [QJW49920.1]
GT56 (1): HND96_01205 [QJW49602.1]
GT83 (2): HND96_04445 (ArnT) [QJW50189.1]; HND96_07845 (ArnT) [QJW50802.1]
GT119 (2): HND96_05070 (MrdB) [QJW50297.1]; HND96_13700 (FtsW) [QJW51862.1]
GT120 (1): HND96_01210 (WzyE) [QJW49603.1]
GT121 (1): HND96_00135 (RfaL) [QJW49410.1]
GT134 (1): HND96_01935 (WzY) [QJW49725.1]
GTnc (1): HND96_00120 [QJW49407.1]
PL8 (2): HND96_13965 [QJW51911.1]; HND96_13970 [QJW51912.1]
CE9 (2): HND96_05245 (NagA) [QJW50324.1]; HND96_13990 (NagA) [QJW51916.1]
CE11 (1): HND96_13665 (LpxC) [QJW52882.1]
AA10 (1): HND96_16155 [QJW52315.1]
CBM48+GH13 (2): HND96_09035 (GlgX) [QJW51015.1]; HND96_09030 (GlgB) [QJW51014.1]
CBM50 (2): HND96_09575 (MepM) [QJW51113.1]; HND96_14720 (NlpD) [QJW52056.1]